Translation factors in Imperialibacter roseus P4T

Genome GCF_032999765.1 (Bacteroidota); 12 of 21 orthologous groups present.

- SUI1, Translation initiation factor 1 (eIF-1/SUI1) (COG0023): RT717_RS05365 (WP_317490706.1, 114 aa)
- TufA, Translation elongation factor EF-Tu, a GTPase (COG0050): RT717_RS19185 (WP_317487974.1, 395 aa)
- Pth, Peptidyl-tRNA hydrolase (COG0193; EC 3.1.1.29): RT717_RS18175 (WP_317487806.1, 186 aa)
  an N-acyl-L-alpha-aminoacyl-tRNA + H2O = an N-acyl-L-amino acid + a tRNA + H(+)
- PrfA, Protein chain release factor RF1 (COG0216): RT717_RS24070 (WP_317488891.1, 355 aa)
- Efp, Translation elongation factor P (EF-P)/translation initiation factor 5A (eIF-5A) (COG0231): RT717_RS16245 (WP_317487432.1, 187 aa)
- Tsf, Translation elongation factor EF-Ts (COG0264): RT717_RS27725 (WP_317489556.1, 276 aa)
- InfC, Translation initiation factor IF-3 (COG0290): RT717_RS09700 (WP_151998596.1, 183 aa)
- InfA, Translation initiation factor IF-1 (COG0361): RT717_RS19005 (WP_151997962.1, 72 aa)
- FusA, Translation elongation factor EF-G, a GTPase (COG0480): RT717_RS19120 (WP_317487969.1, 702 aa)
- InfB, Translation initiation factor IF-2, a GTPase (COG0532): RT717_RS26675 (WP_317489372.1, 940 aa)
- PrfB, Protein chain release factor PrfB (COG1186): RT717_RS12615 (WP_317492101.1, 136 aa), RT717_RS15920 (WP_317487374.1, 360 aa)
- PrfC, Peptide chain release factor RF-3 (COG4108): RT717_RS23100 (WP_317488708.1, 533 aa)
Not found in this genome: SUI2 (COG1093), GCD2 (COG1184), eRF1 (COG1503), GCD7 (COG1601), TIF6 (COG1976), EFB1 (COG2092), SelB (COG3276), TEF1 (COG5256), GCD11 (COG5257)
